Acetoin degradation in Intrasporangium chromatireducens Q5-1

Class: Ketone degradation. Proteins placed by automatic annotation (unreviewed entries).

Other members. Genes: N864_02025 (W9GLS1)
